Organism: Psychrobacter arcticus 273-4. Proteins placed by automatic annotation (unreviewed entries).

Sub-pathway: AMP from ADP
Step 1 of 1: adenylate kinase (EC 2.7.4.3). Genes: adk (Psyc_1557, Q4FRF3)
  AMP + ATP = 2 ADP [RHEA:12973]

Pathway: AMP biosynthesis via salvage pathway (purine metabolism) in Psychrobacter arcticus 273-4.
